Organism: Pontibacillus marinus BH030004 = DSM 16465. Proteins placed by automatic annotation (unreviewed entries).

Sub-pathway: L-isoleucine from 2-oxobutanoate
Step 1 of 4: acetolactate synthase (EC 2.2.1.6). Genes: N783_17860 (A0A0A5FU22), N783_17855 (A0A0A5FZN8)
  2 pyruvate + H(+) = (2S)-2-acetolactate + CO2 [RHEA:25249]
Step 2 of 4: ketol-acid reductoisomerase (NADP(+)) (EC 1.1.1.86); ketol-acid reductoisomerase [NAD(P)(+)] (EC 1.1.1.383). Genes: ilvC (N783_17865, A0A0A5HKX2)
  (2R)-2,3-dihydroxy-3-methylbutanoate + NADP(+) = (2S)-2-acetolactate + NADPH + H(+) [RHEA:22068]
  (2R,3R)-2,3-dihydroxy-3-methylpentanoate + NADP(+) = (S)-2-ethyl-2-hydroxy-3-oxobutanoate + NADPH + H(+) [RHEA:13493]
Step 3 of 4: dihydroxy-acid dehydratase (EC 4.2.1.9). Genes: ilvD (N783_17850, A0A0A5FWH5)
  (2R,3R)-2,3-dihydroxy-3-methylpentanoate = (S)-3-methyl-2-oxopentanoate + H2O [RHEA:27694]
  (2R)-2,3-dihydroxy-3-methylbutanoate = 3-methyl-2-oxobutanoate + H2O [RHEA:24809]
Step 4 of 4: branched-chain-amino-acid transaminase (EC 2.6.1.42). Genes: N783_04870 (A0A0A5G932)
  L-leucine + 2-oxoglutarate = 4-methyl-2-oxopentanoate + L-glutamate [RHEA:18321]
  L-valine + 2-oxoglutarate = 3-methyl-2-oxobutanoate + L-glutamate [RHEA:24813]
  L-isoleucine + 2-oxoglutarate = (S)-3-methyl-2-oxopentanoate + L-glutamate [RHEA:24801]

Pathway: L-isoleucine biosynthesis (amino-acid biosynthesis) in Pontibacillus marinus BH030004 = DSM 16465.
